L-methionine biosynthesis via salvage pathway in Pleomassaria siparia CBS 279.74

Class: Amino-acid biosynthesis. Proteins placed by automatic annotation (unreviewed entries).

Sub-pathway: S-methyl-5-thio-alpha-D-ribose 1-phosphate from S-methyl-5'-thioadenosine (phosphorylase route)
Step 1 of 1: S-methyl-5'-thioadenosine phosphorylase (EC 2.4.2.28). Genes: K504DRAFT_498777 (A0A6G1KNK7)
  S-methyl-5'-thioadenosine + phosphate = 5-(methylsulfanyl)-alpha-D-ribose 1-phosphate + adenine [RHEA:11852]

Sub-pathway: L-methionine from S-methyl-5-thio-alpha-D-ribose 1-phosphate
Step 1 of 6: S-methyl-5-thioribose-1-phosphate isomerase (EC 5.3.1.23). Genes: MRI1 (K504DRAFT_481504, A0A6G1KC04)
  5-(methylsulfanyl)-alpha-D-ribose 1-phosphate = 5-(methylsulfanyl)-D-ribulose 1-phosphate [RHEA:19989]
Step 2 of 6: methylthioribulose 1-phosphate dehydratase (EC 4.2.1.109). Genes: MDE1 (K504DRAFT_458137, A0A6G1K445)
  5-(methylsulfanyl)-D-ribulose 1-phosphate = 5-methylsulfanyl-2,3-dioxopentyl phosphate + H2O [RHEA:15549]
Step 5 of 6: acireductone dioxygenase (Fe(2+)-requiring) (EC 1.13.11.54); acireductone dioxygenase (Ni(2+)-requiring) (EC 1.13.11.53). Genes: ADI1 (K504DRAFT_421424, A0A6G1KRC9)
  1,2-dihydroxy-5-(methylsulfanyl)pent-1-en-3-one + O2 = 4-methylsulfanyl-2-oxobutanoate + formate + 2 H(+) [RHEA:24504]
  1,2-dihydroxy-5-(methylsulfanyl)pent-1-en-3-one + O2 = 3-(methylsulfanyl)propanoate + CO + formate + 2 H(+) [RHEA:14161]
